Protein modification > phosphorylation > protein serine/threonine phosphatase superfamily > PPM/PP2C Mn/Mg-dependent phosphatase families > clade C phosphatase
Calamus simplicifolius, MapMan bin assignment (PLAZA 5.0)

Identifier: 18.4.25.2.3
Parent bin: Protein modification > phosphorylation > protein serine/threonine phosphatase superfamily > PPM/PP2C Mn/Mg-dependent phosphatase families

Genes assigned to this bin (8):
CALSI_Maker00000082, CALSI_Maker00007105, CALSI_Maker00005653, CALSI_Maker00045484, CALSI_Maker00040835, CALSI_Maker00007157, CALSI_Maker00027036, CALSI_Maker00014835
